Organism: Aspergillus arachidicola. Proteins placed by automatic annotation (unreviewed entries).

Sub-pathway: AMP from adenine
Step 1 of 1: adenine phosphoribosyltransferase (EC 2.4.2.7). Genes: AARAC_004927 (A0A2G7FZN5)
  AMP + diphosphate = 5-phospho-alpha-D-ribose 1-diphosphate + adenine [RHEA:16609]

Sub-pathway: AMP from adenosine
Step 1 of 1: adenosine kinase (EC 2.7.1.20). Genes: AARAC_009644 (A0A2G7FSM4)
  adenosine + ATP = AMP + ADP + H(+) [RHEA:20824]

Pathway: AMP biosynthesis via salvage pathway (purine metabolism) in Aspergillus arachidicola.
